L-isoleucine biosynthesis in Yoonia ponticola

Class: Amino-acid biosynthesis. Proteins placed by automatic annotation (unreviewed entries).

Sub-pathway: 2-oxobutanoate from pyruvate
Step 1 of 3: (R)-citramalate synthase (EC 2.3.3.21). Genes: FHS72_001256 (A0A7W9EXH5)
  pyruvate + acetyl-CoA + H2O = (3R)-citramalate + CoA + H(+) [RHEA:19045]

Sub-pathway: L-isoleucine from 2-oxobutanoate
Step 1 of 4: acetolactate synthase (EC 2.2.1.6). Genes: FHS72_001664 (A0A7W9BKB0), FHS72_001663 (A0A7W9BL25)
  2 pyruvate + H(+) = (2S)-2-acetolactate + CO2 [RHEA:25249]
Step 2 of 4: ketol-acid reductoisomerase (NADP(+)) (EC 1.1.1.86); ketol-acid reductoisomerase [NAD(P)(+)] (EC 1.1.1.383). Genes: ilvC (FHS72_002960, A0A7W9BMR5)
  (2R)-2,3-dihydroxy-3-methylbutanoate + NADP(+) = (2S)-2-acetolactate + NADPH + H(+) [RHEA:22068]
  (2R,3R)-2,3-dihydroxy-3-methylpentanoate + NADP(+) = (S)-2-ethyl-2-hydroxy-3-oxobutanoate + NADPH + H(+) [RHEA:13493]
Step 3 of 4: dihydroxy-acid dehydratase (EC 4.2.1.9). Genes: ilvD (FHS72_003752, A0A7W9BPE0)
  (2R)-2,3-dihydroxy-3-methylbutanoate = 3-methyl-2-oxobutanoate + H2O [RHEA:24809]
  (2R,3R)-2,3-dihydroxy-3-methylpentanoate = (S)-3-methyl-2-oxopentanoate + H2O [RHEA:27694]
Step 3 of 4: dihydroxy-acid dehydratase (EC 4.2.1.9). Genes: ilvD (FHS72_002668, A0A7W9BME2)
  (2R,3R)-2,3-dihydroxy-3-methylpentanoate = (S)-3-methyl-2-oxopentanoate + H2O [RHEA:27694]
  (2R)-2,3-dihydroxy-3-methylbutanoate = 3-methyl-2-oxobutanoate + H2O [RHEA:24809]
Step 4 of 4: branched-chain-amino-acid transaminase (EC 2.6.1.42). Genes: ilvE (FHS72_000757, A0A7W9EYI1)
  L-valine + 2-oxoglutarate = 3-methyl-2-oxobutanoate + L-glutamate [RHEA:24813]
  L-leucine + 2-oxoglutarate = 4-methyl-2-oxopentanoate + L-glutamate [RHEA:18321]
  L-isoleucine + 2-oxoglutarate = (S)-3-methyl-2-oxopentanoate + L-glutamate [RHEA:24801]
